MapMan bin: Multi-process regulation > Programmed Cell Death (PCD) system > PCD regulatory protein (LSD/LOL)
Species: Durio zibethinus
Database: MapMan bin assignment (PLAZA 5.0)
Identifier: 27.2.1
Parent bin: Multi-process regulation > Programmed Cell Death (PCD) system

Genes assigned to this bin (5):
- Duzib235G1462
- Duzib235G1231
- Duzib084G0233
- Duzib205G1437
- Duzib068G1140
